EMBL GEMs Corynebacterium atypicum R2070: Transport, Outer Membrane
Organism: Corynebacterium atypicum R2070
5 reactions.
The model file names no subsystems; reactions are grouped by the subsystem or pathway that their identifiers have in BiGG, VMH, KEGG or MetaCyc, so a group may be only a fragment of its pathway.

1. Arsenate transporter (extracellular to periplasm)
   Arsenate [extracellular space] <-> Arsenate [periplasm]

2. Fe-enterobactin transport via ton system (extracellular)
   Fe-enterobactin [extracellular space] + H+ [periplasm] -> H+ [cytosol] + Fe-enterobactin [periplasm]

3. 4-hydroxyphenylacetate transport via diffusion (extracellular to periplasm)
   4-Hydroxyphenylacetate [extracellular space] <-> 4-Hydroxyphenylacetate [periplasm]

4. Protoheme transport irreversible out via diffusion (periplasm to extracellular)
   Protoheme [periplasm] -> Protoheme [extracellular space]

5. Salmochelin S4 Fe III transport via ton system extracellular
   H+ [periplasm] + Salmochelin-S4-Fe-III [extracellular space] -> H+ [cytosol] + Salmochelin-S4-Fe-III [periplasm]